Pathway: Pyruvate metabolism - Halobacterium sp. DL1
KEGG pathway hdl00620
Organism: Halobacterium sp. DL1 (Prokaryotes > Archaea > Methanobacteriota > Halobacterium)
The steps and any description are KEGG's general ones. This genome's genes are matched to them by orthology.
Class: Metabolism > Carbohydrate metabolism

Pyruvate oxidation, pyruvate => acetyl-CoA (module M00307, complete in this genome):
1. Pyruvate + Thiamin diphosphate => 2-(alpha-Hydroxyethyl)thiamine diphosphate. Pyruvate + Thiamin diphosphate <=> 2-(alpha-Hydroxyethyl)thiamine diphosphate + CO2 (R00014, EC 1.2.4.1). Catalysed by pyruvate dehydrogenase E1 component subunit alpha: HALDL1_02415, HALDL1_08745, HALDL1_11250, HALDL1_14615; pyruvate dehydrogenase E1 component subunit beta: HALDL1_02410, HALDL1_08750, HALDL1_11245.
2. 2-(alpha-Hydroxyethyl)thiamine diphosphate + Enzyme N6-(lipoyl)lysine <=> [Dihydrolipoyllysine-residue acetyltransferase] S-acetyldihydrolipoyllysine + Thiamin diphosphate (R03270, EC 1.2.4.1). Catalysed by pyruvate dehydrogenase E1 component subunit alpha: HALDL1_02415, HALDL1_08745, HALDL1_11250, HALDL1_14615; pyruvate dehydrogenase E1 component subunit beta: HALDL1_02410, HALDL1_08750, HALDL1_11245.
3. [Dihydrolipoyllysine-residue acetyltransferase] S-acetyldihydrolipoyllysine <=> Acetyl-CoA + Enzyme N6-(dihydrolipoyl)lysine. Acetyl-CoA + Enzyme N6-(dihydrolipoyl)lysine <=> CoA + [Dihydrolipoyllysine-residue acetyltransferase] S-acetyldihydrolipoyllysine (R02569, EC 2.3.1.12). Catalysed by pyruvate dehydrogenase E2 component (dihydrolipoyllysine-residue acetyltransferase): HALDL1_02405, HALDL1_11240.
* Alternative to steps 1-3: Pyruvate => Acetyl-CoA. Pyruvate + CoA + NAD+ <=> Acetyl-CoA + CO2 + NADH + H+ (R00209, EC 1.2.1.104). Catalysed by pyruvate dehydrogenase E1 component subunit alpha: HALDL1_02415, HALDL1_08745, HALDL1_11250, HALDL1_14615; pyruvate dehydrogenase E1 component subunit beta: HALDL1_02410, HALDL1_08750, HALDL1_11245; dihydrolipoyl dehydrogenase: HALDL1_02400, HALDL1_04660; pyruvate dehydrogenase E2 component (dihydrolipoyllysine-residue acetyltransferase): HALDL1_02405, HALDL1_11240. Alternatively: 2 Reduced ferredoxin + Acetyl-CoA + CO2 + 2 H+ <=> 2 Oxidized ferredoxin + Pyruvate + CoA (R01196, EC 1.2.7.1, 1.2.7.11). Catalysed by pyruvate ferredoxin oxidoreductase alpha subunit: HALDL1_11590; pyruvate ferredoxin oxidoreductase beta subunit: HALDL1_11585; 2-oxoglutarate/2-oxoacid ferredoxin oxidoreductase subunit alpha: HALDL1_06500; 2-oxoglutarate/2-oxoacid ferredoxin oxidoreductase subunit beta: HALDL1_06495.
4. Enzyme N6-(dihydrolipoyl)lysine <=> Enzyme N6-(lipoyl)lysine. Enzyme N6-(dihydrolipoyl)lysine + NAD+ <=> Enzyme N6-(lipoyl)lysine + NADH + H+ (R07618, EC 1.8.1.4). Catalysed by dihydrolipoyl dehydrogenase: HALDL1_02400, HALDL1_04660.

Further reactions:
* (S)-Malate <=> Pyruvate + CO2. (S)-Malate + NADP+ <=> Pyruvate + CO2 + NADPH + H+ (R00216, EC 1.1.1.40). Catalysed by malate dehydrogenase (oxaloacetate-decarboxylating)(NADP+): HALDL1_12920.
* Oxaloacetate <=> (S)-Malate. (S)-Malate + NAD+ <=> Oxaloacetate + NADH + H+ (R00342, EC 1.1.1.37). Catalysed by malate dehydrogenase: HALDL1_16470.
* Pyruvate <=> Phosphoenolpyruvate. ATP + Pyruvate + H2O <=> AMP + Phosphoenolpyruvate + Orthophosphate (R00199, EC 2.7.9.2). Catalysed by pyruvate, water dikinase: HALDL1_05825.
* Phosphoenolpyruvate => Pyruvate. ATP + Pyruvate <=> ADP + Phosphoenolpyruvate (R00200, EC 2.7.1.40). Catalysed by pyruvate kinase: HALDL1_05795.
* Acetyl phosphate => Acetate. Acetyl phosphate + H2O <=> Acetate + Orthophosphate (R00317, EC 3.6.1.7). Catalysed by acylphosphatase: HALDL1_09805.
* Acetate <=> Acetyl adenylate. ATP + Acetate <=> Diphosphate + Acetyl adenylate (R00316, EC 6.2.1.1). Catalysed by acetyl-CoA synthetase: HALDL1_06555, HALDL1_07450.
* Acetyl adenylate <=> Acetyl-CoA. Acetyl adenylate + CoA <=> AMP + Acetyl-CoA (R00236, EC 6.2.1.1). Catalysed by acetyl-CoA synthetase: HALDL1_06555, HALDL1_07450.
* Acetyl-CoA => Acetoacetyl-CoA. 2 Acetyl-CoA <=> CoA + Acetoacetyl-CoA (R00238, EC 2.3.1.9). Catalysed by acetyl-CoA C-acetyltransferase: HALDL1_07555, HALDL1_07815, HALDL1_08995, HALDL1_10365, HALDL1_11435.
* Acetyl-CoA => Malonyl-CoA. ATP + Acetyl-CoA + HCO3- <=> ADP + Orthophosphate + Malonyl-CoA (R00742, EC 6.4.1.2). Catalysed by acetyl-CoA carboxylase biotin carboxyl carrier protein: HALDL1_04430; acetyl-CoA/propionyl-CoA/long-chain acyl-CoA carboxylase, biotin carboxylase, biotin carboxyl carrier protein: HALDL1_04455, HALDL1_12615.
* Acetyl-CoA => alpha-Isopropylmalate. alpha-Isopropylmalate + CoA <=> Acetyl-CoA + 3-Methyl-2-oxobutanoic acid + H2O (R01213, EC 2.3.3.13). Catalysed by 2-isopropylmalate synthase: HALDL1_13970.
* Oxaloacetate <=> Phosphoenolpyruvate. ATP + Oxaloacetate <=> ADP + Phosphoenolpyruvate + CO2 (R00341, EC 4.1.1.49). Catalysed by phosphoenolpyruvate carboxykinase (ATP): HALDL1_12670.
* Phosphoenolpyruvate => Pyruvate. Nucleoside triphosphate + Pyruvate <=> NDP + Phosphoenolpyruvate (R02320, EC 2.7.1.40). Catalysed by pyruvate kinase: HALDL1_05795.
* (S)-Malate <=> Fumarate. (S)-Malate <=> Fumarate + H2O (R01082, EC 4.2.1.2). Catalysed by fumarate hydratase, class II: HALDL1_10530.
* Acetaldehyde <=> Acetyl-CoA. Acetaldehyde + CoA + NAD+ <=> Acetyl-CoA + NADH + H+ (R00228, EC 1.2.1.10). Catalysed by acetaldehyde dehydrogenase: HALDL1_15850.
* Acetaldehyde <=> Acetate. Acetaldehyde + NAD+ + H2O <=> Acetate + NADH + H+ (R00710, EC 1.2.1.3). Catalysed by aldehyde dehydrogenase (NAD+): HALDL1_02675, HALDL1_08285, HALDL1_12375, HALDL1_15555.
* (R)-S-Lactoylglutathione => (R)-Lactate. (R)-S-Lactoylglutathione + H2O <=> Glutathione + (R)-Lactate (R01736, EC 3.1.2.6). Catalysed by hydroxyacylglutathione hydrolase: HALDL1_15260.
* (R)-S-Lactoylglutathione <=> Methylglyoxal. (R)-S-Lactoylglutathione <=> Glutathione + Methylglyoxal (R02530, EC 4.4.1.5). Catalysed by lactoylglutathione lyase: HALDL1_04895, HALDL1_10660.

Compounds on the reference map, across all species:
Pyruvate; Acetyl-CoA; Acetate; Oxaloacetate; Succinate; Formate; Thiamin diphosphate; Phosphoenolpyruvate; Malonyl-CoA; Acetaldehyde; Fumarate; (S)-Malate; (S)-Lactate; Acetyl phosphate; (R)-Lactate; Acetoacetyl-CoA; (S)-Lactaldehyde; Ethanol; Methylglyoxal; (R)-Lactaldehyde; (R)-2-Hydroxybutane-1,2,4-tricarboxylate; (R)-2-Ethylmalate; alpha-Isopropylmalate; Acetylenedicarboxylate; (R)-S-Lactoylglutathione; 2-Hydroxyethylenedicarboxylate; 2-(alpha-Hydroxyethyl)thiamine diphosphate; Acetyl adenylate; 2-Propylmalate; Enzyme N6-(lipoyl)lysine; Enzyme N6-(dihydrolipoyl)lysine; [Dihydrolipoyllysine-residue acetyltransferase] S-acetyldihydrolipoyllysine

Modules complete in this genome:
* Pyruvate oxidation, pyruvate => acetyl-CoA (M00307)

Related pathways:
* Glycolysis / Gluconeogenesis; Citrate cycle (TCA cycle); Fatty acid biosynthesis; Alanine, aspartate and glutamate metabolism; Glycine, serine and threonine metabolism; Valine, leucine and isoleucine biosynthesis; Lysine biosynthesis; Glyoxylate and dicarboxylate metabolism; Propanoate metabolism; Butanoate metabolism; Nicotinate and nicotinamide metabolism
